Selenocysteinyl-tRNA(Sec) biosynthesis in Pararhodospirillum photometricum DSM 122

Class: Aminoacyl-tRNA biosynthesis. Proteins placed by automatic annotation (unreviewed entries).

Sub-pathway: L-seryl-tRNA(Sec) from L-serine and tRNA(Sec)
Step 1 of 1: serine--tRNA ligase (EC 6.1.1.11). Genes: serS (RSPPHO_00124, H6SII4)
  tRNA(Ser) + L-serine + ATP = L-seryl-tRNA(Ser) + AMP + diphosphate + H(+) [RHEA:12292]
  tRNA(Sec) + L-serine + ATP = L-seryl-tRNA(Sec) + AMP + diphosphate + H(+) [RHEA:42580]
